# Protein translocation > chloroplast > outer envelope TOC translocation system

Organism: Oryza sativa Japonica Group
Source: MapMan bin assignment (MapMan store resource 541)

Protein translocation > chloroplast > outer envelope TOC translocation system > translocation channel (Toc75-III) (3):
LOC4332389 LOC4349609 LOC_Os12g02385

Protein translocation > chloroplast > outer envelope TOC translocation system > receptor GTPase (Toc90/120/132/159) (5):
LOC4326289, LOC4334695, LOC4337834, LOC4349303, LOC4351723

Protein translocation > chloroplast > outer envelope TOC translocation system > receptor GTPase (Toc33/Toc34) (1):
- LOC4332203 (translocase of chloroplast 34, chloroplastic)

Protein translocation > chloroplast > outer envelope TOC translocation system > preprotein receptor (Toc64-III) (1):
- LOC4333861 (outer envelope protein 64, chloroplastic)

Protein translocation > chloroplast > outer envelope TOC translocation system > regulatory factor (Toc12) (1):
- LOC4341688 (chaperone protein dnaJ 8, chloroplastic)

Protein translocation > chloroplast > outer envelope TOC translocation system > regulatory kinase (KOG1) (1):
LOC4341621

Identifier: 23.1.2
Parent bin: Protein translocation > chloroplast
Child terms with annotated genes: Protein translocation > chloroplast > outer envelope TOC translocation system > translocation channel (Toc75-III) (3); Protein translocation > chloroplast > outer envelope TOC translocation system > receptor GTPase (Toc90/120/132/159) (5); Protein translocation > chloroplast > outer envelope TOC translocation system > receptor GTPase (Toc33/Toc34) (1); Protein translocation > chloroplast > outer envelope TOC translocation system > preprotein receptor (Toc64-III) (1); Protein translocation > chloroplast > outer envelope TOC translocation system > regulatory factor (Toc12) (1); Protein translocation > chloroplast > outer envelope TOC translocation system > regulatory kinase (KOG1) (1)
